1702285.3 (emmamglass/ProbioticsAndWomensHealth): C5-Branched dibasic acid metabolism
Organism: Intestinimonas gabonensis
3 reactions and 3 genes.
The model file names no subsystems; reactions are grouped by the subsystem or pathway that their identifiers have in BiGG, VMH, KEGG or MetaCyc, so a group may be only a fragment of its pathway.
Gene identifiers with a prefix, such as sale:EPH95_03510, appear to be sequence matches in KEGG and can belong to other species.

- S-Citramalate + Succinyl-CoA <-> L-Citramalyl-CoA + Succinate in the cytosol. Succinyl-CoA:citramalate CoA-transferase (EC 2.8.3.7), encoded by sale:EPH95_03510 or rca:Rcas_0910.
- Itaconate + Succinyl-CoA <-> Itaconyl-CoA + Succinate in the cytosol. Succinyl-CoA:citramalate CoA-transferase (EC 2.8.3.20, 2.8.3.7), encoded by sale:EPH95_03510.
- L-threo-3-Methylaspartate -> Mesaconate + NH3 in the cytosol. L-threo-3-Methylaspartate ammonia-lyase (EC 4.3.1.2), encoded by eac:EAL2_808p05890.